AGORA2 Lachnospiraceae nov ERR1022277: Beta-alanine metabolism
Organism: Lachnospiraceae nov ERR1022277
3 reactions and 1 gene.
Reactions are grouped by the subsystem they have in other AGORA2 strains.

1. Aminobutyraldehyde Dehydrogenase, EC 1.2.1.-, 1.2.1.19, 1.2.1.3
   4-Aminobutanal + H2O + NAD+ -> 4-Aminobutanoate + 2 H+ + NADH  (cytoplasm)
   Genes: ERR1022277.contigs.RAST.CDS.1420
   Rhea 19108; KEGG R02549; MetaNetX MNXR95191

2. 4-Aminobutyraldehyde:nad[c]+ oxidoreductase, EC 1.2.1.3
   4-Aminobutanal + H2O + NADP+ <-> 4-Aminobutanoate + 2 H+ + NADPH  (cytoplasm)
   Genes: ERR1022277.contigs.RAST.CDS.1420
   MetaNetX MNXR14923

3. Beta-Aminopropion Aldehyde:NAD+ Oxidoreductase
   beta-Aminopropion aldehyde + H2O + NAD+ -> beta-alanine + 2 H+ + NADH  (cytoplasm)
   Genes: ERR1022277.contigs.RAST.CDS.1420
   MetaNetX MNXR95891